A KEGG organism pathway
Organism: Aptenodytes forsteri (emperor penguin) (Eukaryotes > Animals > Birds > other Neoaves)
Projected from a reference pathway through KEGG orthologs, so not all of it need apply to this organism.
Only part of this genome's gene assignments is listed here.

Reactions:
- 3-Methyl-2-oxobutanoic acid => L-Valine. L-Valine + 2-Oxoglutarate <=> 3-Methyl-2-oxobutanoic acid + L-Glutamate (R01214, EC 2.6.1.42). Catalysed by branched-chain amino acid aminotransferase: BCAT1 (103898686).
- (S)-3-Methyl-2-oxopentanoic acid => L-Isoleucine. L-Isoleucine + 2-Oxoglutarate <=> (S)-3-Methyl-2-oxopentanoic acid + L-Glutamate (R02199, EC 2.6.1.42). Catalysed by branched-chain amino acid aminotransferase: BCAT1.
- L-Threonine => 2-Oxobutanoate. L-Threonine <=> 2-Oxobutanoate + Ammonia (R00996, EC 4.3.1.19). Catalysed by threonine dehydratase: 103895742; L-serine/L-threonine ammonia-lyase: SDSL (103905763).
- L-Leucine <=> 4-Methyl-2-oxopentanoate. L-Leucine + 2-Oxoglutarate <=> 4-Methyl-2-oxopentanoate + L-Glutamate (R01090, EC 2.6.1.42). Catalysed by branched-chain amino acid aminotransferase: BCAT1.

The pathway described above: Valine, leucine and isoleucine biosynthesis - Aptenodytes forsteri (emperor penguin)
KEGG pathway afor00290
Class: Metabolism > Amino acid metabolism
